cAMP-dependent protein kinase catalytic subunit alpha (cAMP-dependent protein kinase catalytic subunit, kin-1, UniProt Q9XZQ9)

Organism: Caenorhabditis elegans
EC: 2.7.11.11

Function
Essential for larval development (PubMed:22887816). Controls the rhythmic contraction of enteric muscles probably by regulating G-protein coupled receptor aex-2-mediated calcium influx in GABAergic DVB neurons (PubMed:24086161). Plays a role in the control of oocyte meiotic maturation by gonadal sheath cells (PubMed:22887816).